Complex: Predicted complex ABCE1-B3GALT2-DSC2-IGF2R
Organism: Homo sapiens
Complex Portal accession: CPX-19470

Components:
- B3GALT2 (Beta-1,3-galactosyltransferase 2, UniProt O43825)
- IGF2R (Cation-independent mannose-6-phosphate receptor, UniProt P11717)
- ABCE1 (ATP-binding cassette sub-family E member 1, UniProt P61221)
- DSC2 (Desmocollin-2, UniProt Q02487)

hu.MAP: huMAP3_07102.1
Evidence: machine learning method evidence used in automatic assertion (ECO:0008004)